Organism: Homo sapiens

Components:
MATR3 (Matrin-3, UniProt P43243)
HNRNPUL2 (Heterogeneous nuclear ribonucleoprotein U-like protein 2, UniProt Q1KMD3)
RALY (RNA-binding protein Raly, UniProt Q9UKM9)

hu.MAP: huMAP3_09556.1
Evidence: machine learning method evidence used in automatic assertion (ECO:0008004)

Complex: Predicted complex HNRNPUL2-MATR3-RALY
Complex Portal accession: CPX-11586